# Riboflavin metabolism - Cobetia amphilecti
KEGG pathway camh00740
Organism: Cobetia amphilecti (Prokaryotes > Bacteria > other Gammaproteobacteria > Cobetia)
Genes are placed on KEGG's reference pathway by orthology. The organism may not use every step.
Class: Metabolism > Metabolism of cofactors and vitamins

Riboflavin biosynthesis, plants and bacteria, GTP => riboflavin/FMN/FAD (module M00125, complete in this genome):
(1) GTP => 2,5-Diamino-6-(5-phospho-D-ribosylamino)pyrimidin-4(3H)-one. GTP + 4 H2O <=> Formate + 2,5-Diamino-6-(5-phospho-D-ribosylamino)pyrimidin-4(3H)-one + 2 Orthophosphate (R00425, EC 3.5.4.25). Catalysed by GTP cyclohydrolase II: ribA (LCW13_00265); 3,4-dihydroxy 2-butanone 4-phosphate synthase / GTP cyclohydrolase II: LCW13_12915.
(2) 2,5-Diamino-6-(5-phospho-D-ribosylamino)pyrimidin-4(3H)-one => 5-Amino-6-(5'-phosphoribosylamino)uracil. 2,5-Diamino-6-(5-phospho-D-ribosylamino)pyrimidin-4(3H)-one + H2O <=> 5-Amino-6-(5'-phosphoribosylamino)uracil + Ammonia (R03459, EC 3.5.4.26). Catalysed by diaminohydroxyphosphoribosylaminopyrimidine deaminase / 5-amino-6-(5-phosphoribosylamino)uracil reductase: ribD (LCW13_12920).
(3) 5-Amino-6-(5'-phosphoribosylamino)uracil => 5-Amino-6-(5'-phospho-D-ribitylamino)uracil. 5-Amino-6-(5'-phospho-D-ribitylamino)uracil + NADP+ <=> 5-Amino-6-(5'-phosphoribosylamino)uracil + NADPH + H+ (R03458, EC 1.1.1.193). Catalysed by diaminohydroxyphosphoribosylaminopyrimidine deaminase / 5-amino-6-(5-phosphoribosylamino)uracil reductase: ribD.
(4) 5-Amino-6-(5'-phospho-D-ribitylamino)uracil => 5-Amino-6-(1-D-ribitylamino)uracil. 5-Amino-6-(5'-phospho-D-ribitylamino)uracil + H2O <=> 5-Amino-6-(1-D-ribitylamino)uracil + Orthophosphate (R07280, EC 3.1.3.104). Catalysed by FMN hydrolase / 5-amino-6-(5-phospho-D-ribitylamino)uracil phosphatase: LCW13_00635.
(5) New starting compound: D-Ribulose 5-phosphate => L-3,4-Dihydroxybutan-2-one 4-phosphate. D-Ribulose 5-phosphate <=> L-3,4-Dihydroxybutan-2-one 4-phosphate + Formate (R07281, EC 4.1.99.12). Catalysed by 3,4-dihydroxy 2-butanone 4-phosphate synthase / GTP cyclohydrolase II: LCW13_12915.
(6) 5-Amino-6-(1-D-ribitylamino)uracil + L-3,4-Dihydroxybutan-2-one 4-phosphate => 6,7-Dimethyl-8-(D-ribityl)lumazine. 5-Amino-6-(1-D-ribitylamino)uracil + L-3,4-Dihydroxybutan-2-one 4-phosphate <=> 6,7-Dimethyl-8-(D-ribityl)lumazine + 2 H2O + Orthophosphate (R04457, EC 2.5.1.78). Catalysed by 6,7-dimethyl-8-ribityllumazine synthase: ribE (LCW13_12910).
(7) 6,7-Dimethyl-8-(D-ribityl)lumazine => Riboflavin. 2 6,7-Dimethyl-8-(D-ribityl)lumazine <=> Riboflavin + 5-Amino-6-(1-D-ribitylamino)uracil (R00066, EC 2.5.1.9). Catalysed by riboflavin synthase: LCW13_11985.
(8) Riboflavin => FMN. ATP + Riboflavin <=> ADP + FMN (R00549, EC 2.7.1.26). Catalysed by riboflavin kinase / FMN adenylyltransferase: ribF (LCW13_16300).
(9) FMN => FAD. ATP + FMN <=> Diphosphate + FAD (R00161, EC 2.7.7.2). Catalysed by riboflavin kinase / FMN adenylyltransferase: ribF.

Further reactions:
  FMN => Riboflavin. FMN + H2O <=> Riboflavin + Orthophosphate (R00548, EC 3.1.3.102). Catalysed by FMN hydrolase / 5-amino-6-(5-phospho-D-ribitylamino)uracil phosphatase: LCW13_00635.
  Dimethylallyl phosphate + Reduced FMN => Prenylated FMNH2. Dimethylallyl phosphate + Reduced FMN <=> Prenylated FMNH2 + Orthophosphate (R11225, EC 2.5.1.129). Catalysed by flavin prenyltransferase: LCW13_04210.
  Dimethylallyl diphosphate => Dimethylallyl phosphate. Dimethylallyl diphosphate + H2O <=> Dimethylallyl phosphate + Orthophosphate (R12896, EC 3.6.1.-). Catalysed by ADP-ribose diphosphatase: LCW13_05305.
  Prenol => Dimethylallyl phosphate. Prenol + ATP <=> Dimethylallyl phosphate + ADP (R12897, EC 2.7.1.-). Catalysed by hydroxyethylthiazole kinase: thiM (LCW13_11380).

Compounds on the reference map, across all species:
FAD; GTP; FMN; D-Ribulose 5-phosphate; Dimethylallyl diphosphate; Riboflavin; Ribitol; Reduced riboflavin; 5-Amino-6-(5'-phosphoribosylamino)uracil; 2,5-Diamino-6-(5-phospho-D-ribosylamino)pyrimidin-4(3H)-one; FADH2; Prenol; Lumichrome; Reduced FMN; Dimethylbenzimidazole; 6,7-Dimethyl-8-(D-ribityl)lumazine; 5-Amino-6-(5'-phospho-D-ribitylamino)uracil; 5-Amino-6-(1-D-ribitylamino)uracil; 7-Hydroxy-6-methyl-8-ribityllumazine; L-3,4-Dihydroxybutan-2-one 4-phosphate; 2-Amino-5-formylamino-6-(5-phospho-D-ribosylamino)pyrimidin-4(3H)-one; 2,5-Diamino-6-(5-phospho-D-ribitylamino)pyrimidin-4(3H)-one; Dimethylallyl phosphate; Prenylated FMNH2

Modules complete in this genome:
  Riboflavin biosynthesis, plants and bacteria, GTP => riboflavin/FMN/FAD (M00125)

Related pathways:
  Pentose phosphate pathway; Pentose and glucuronate interconversions; Purine metabolism; Porphyrin metabolism; Terpenoid backbone biosynthesis
